Arginine and proline metabolism in Streptomyces albus subsp albus NRRL B 1811
Subsystem of EMBL GEMs Streptomyces albus subsp albus NRRL B 1811, a genome-scale metabolic model of Streptomyces albus subsp albus NRRL B 1811. It holds 38 reactions and 45 genes.
The model file names no subsystems; reactions are grouped by the subsystem or pathway that their identifiers have in BiGG, VMH, KEGG or MetaCyc, so a group may be only a fragment of its pathway.

1. Acetylornithine deacetylase, EC 3.5.1.16
   N2-Acetyl-L-ornithine + H2O => Acetate + Ornithine  (cytosol)
   Genes: NR995_RS05695 or WP_041968462.1

2. Ornithine carbamoyltransferase, EC 2.1.3.3
   Carbamoyl phosphate + Ornithine <=> L-Citrulline + H+ + Phosphate  (cytosol)
   Genes: WP_031174811.1

3. Argininosuccinate synthase, EC 6.3.4.5
   L-Aspartate + ATP + L-Citrulline => AMP + N(omega)-(L-Arginino)succinate + H+ + Diphosphate  (cytosol)
   Genes: NR995_RS27565

4. Argininosuccinate lyase, EC 4.3.2.1
   N(omega)-(L-Arginino)succinate <=> L-Arginine + Fumarate  (cytosol)
   Genes: WP_030407878.1

5. Arginine decarboxylase, EC 4.1.1.19
   L-Arginine + H+ => Agmatine + CO2  (cytosol)
   Genes: WP_031175684.1

6. L Arginine pyruvate transaminase, EC 2.6.1.84
   L-Arginine + Pyruvate <=> L-Alanine + 2-Oxoarginine  (cytosol)
   Genes: WP_016472685.1

7. Oxoarginine decarboxylase, EC 4.1.1.75
   H+ + 2-Oxoarginine => CO2 + 4-Guanidinobutanal  (cytosol)
   Genes: WP_031176130.1

8. 4 Guanidinobutanoate, EC 1.2.1.54
   H2O + Nicotinamide adenine dinucleotide + 4-Guanidinobutanal => 2 H+ + Nicotinamide adenine dinucleotide - reduced + 4 Guanidinobutanoate  (cytosol)
   Genes: WP_016468752.1

9. 4-Guanidinobutanoate amidinohydrolase, EC 3.5.3.7
   H2O + 4 Guanidinobutanoate => 4-Aminobutanoate + Urea  (cytosol)
   Genes: WP_030409752.1

10. 4-aminobutyrate transaminase, EC 2.6.1.19
   4-Aminobutanoate + 2-Oxoglutarate => L-Glutamate + Succinic semialdehyde  (cytosol)
   Genes: NR995_RS00760 or WP_033228716.1 or WP_033229495.1

11. N-acetylglutamate synthase, EC 2.3.1.1
   Acetyl-CoA + L-Glutamate => N-Acetyl-L-glutamate + Coenzyme A + H+  (cytosol)
   Genes: NR995_RS13825 or WP_031174910.1

12. Acetylglutamate kinase, EC 2.7.2.8
   N-Acetyl-L-glutamate + ATP => N-Acetyl-L-glutamyl 5-phosphate + ADP  (cytosol)
   Genes: argB

13. N-acetyl-g-glutamyl-phosphate reductase, EC 1.2.1.38
   N-Acetyl-L-glutamate 5-semialdehyde + Nicotinamide adenine dinucleotide phosphate + Phosphate <=> N-Acetyl-L-glutamyl 5-phosphate + H+ + Nicotinamide adenine dinucleotide phosphate - reduced  (cytosol)
   Genes: WP_031174911.1

14. Acetylornithine transaminase, EC 2.6.1.11
   N2-Acetyl-L-ornithine + 2-Oxoglutarate <=> N-Acetyl-L-glutamate 5-semialdehyde + L-Glutamate  (cytosol)
   Genes: NR995_RS27545 or NR995_RS04500

15. N-acetylornithine deacetylase
   N-Acetyl-L-glutamate 5-semialdehyde + H2O => Acetate + L-Glutamate 5-semialdehyde  (cytosol)
   Genes: NR995_RS05695 or WP_041968462.1

16. L-glutamate 5-semialdehyde dehydratase (spontaneous)
   L-Glutamate 5-semialdehyde => 1-Pyrroline-5-carboxylate + H+ + H2O  (cytosol)
   Genes: none (spontaneous)

17. 1-pyrroline-5-carboxylate dehydrogenase, EC 1.5.1.12
   1-Pyrroline-5-carboxylate + 2 H2O + Nicotinamide adenine dinucleotide => L-Glutamate + H+ + Nicotinamide adenine dinucleotide - reduced  (cytosol)
   Genes: WP_031174670.1 or NR995_RS24620 or WP_031175301.1

18. Glutamate 5-kinase, EC 2.7.2.11
   ATP + L-Glutamate => ADP + L-Glutamate 5-phosphate  (cytosol)
   Genes: WP_031176198.1

19. Glutamate-5-semialdehyde dehydrogenase, EC 1.2.1.41
   L-Glutamate 5-phosphate + H+ + Nicotinamide adenine dinucleotide phosphate - reduced => L-Glutamate 5-semialdehyde + Nicotinamide adenine dinucleotide phosphate + Phosphate  (cytosol)
   Genes: WP_031176199.1

20. Glutamate 5 semialdehyde dehydrogenase, EC 1.2.1.41
   L-Glutamate 5-phosphate + H+ + Nicotinamide adenine dinucleotide - reduced => L-Glutamate 5-semialdehyde + Nicotinamide adenine dinucleotide + Phosphate  (cytosol)
   Genes: WP_031176199.1

21. 2-keto-4-methylthiobutyrate transamination, EC 2.6.1.5, 2.6.1.57
   L-Glutamate + 2-keto-4-methylthiobutyrate => 2-Oxoglutarate + L-Methionine  (cytosol)
   Genes: NR995_RS11025

22. Ornithine transaminase, EC 2.6.1.13
   2-Oxoglutarate + Ornithine => L-Glutamate + L-Glutamate 5-semialdehyde  (cytosol)
   Genes: WP_031175843.1 or WP_078565688.1

23. Putrescine Transaminase, EC 2.6.1.82
   2-Oxoglutarate + Putrescine => 4-Aminobutanal + L-Glutamate  (cytosol)
   Genes: WP_078565688.1

24. Aminobutyraldehyde dehydrogenase, EC 1.2.1.3
   4-Aminobutanal + H2O + Nicotinamide adenine dinucleotide => 4-Aminobutanoate + 2 H+ + Nicotinamide adenine dinucleotide - reduced  (cytosol)
   Genes: NR995_RS14025 or WP_031175320.1 or WP_031176116.1

25. Pyrroline-5-carboxylate reductase, EC 1.5.1.2
   1-Pyrroline-5-carboxylate + 2 H+ + Nicotinamide adenine dinucleotide phosphate - reduced => Nicotinamide adenine dinucleotide phosphate + L-Proline  (cytosol)
   Genes: proC

26. Proline dehydrogenase, EC 1.5.99.8
   Flavin adenine dinucleotide oxidized + L-Proline => 1-Pyrroline-5-carboxylate + Flavin adenine dinucleotide reduced + H+  (cytosol)
   Genes: NR995_RS08900 or NR995_RS24620

27. Pyrroline-5-carboxylate reductase(nadh), EC 1.5.99.8
   1-Pyrroline-5-carboxylate + 2 H+ + Nicotinamide adenine dinucleotide - reduced => Nicotinamide adenine dinucleotide + L-Proline  (cytosol)
   Genes: proC

28. Succinate-semialdehyde dehydrogenase (NAD), EC 1.2.1.24
   H2O + Nicotinamide adenine dinucleotide + Succinic semialdehyde => 2 H+ + Nicotinamide adenine dinucleotide - reduced + Succinate  (cytosol)
   Genes: NR995_RS08330 or WP_016470585.1 or (NR995_RS03525 and NR995_RS12465)

29. Succinate-semialdehyde dehydrogenase (NADP), EC 1.2.1.79
   H2O + Nicotinamide adenine dinucleotide phosphate + Succinic semialdehyde => 2 H+ + Nicotinamide adenine dinucleotide phosphate - reduced + Succinate  (cytosol)
   Genes: NR995_RS08330 or NR995_RS03525 or NR995_RS12465 or WP_031175604.1 or NR995_RS26445 or (NR995_RS03525 and NR995_RS12465)

30. Ornithine Decarboxylase, EC 4.1.1.17
   H+ + Ornithine => CO2 + Putrescine  (cytosol)
   Genes: WP_031175108.1 or WP_031175684.1

31. Spermidine synthase, EC 2.5.1.16
   S-Adenosylmethioninamine + Putrescine => 5-Methylthioadenosine + H+ + Spermidine  (cytosol)
   Genes: WP_016471913.1

32. 5  methylthioadenosine phosphorylase, EC 2.4.2.28
   5-Methylthioadenosine + Phosphate => Adenine + 5-Methylthio-5-deoxy-D-ribose 1-phosphate  (cytosol)
   Genes: WP_031176488.1

33. 5-methylthioribose-1-phosphate isomerase, EC 5.3.1.23
   5-Methylthio-5-deoxy-D-ribose 1-phosphate <=> 5-Methylthio-5-deoxy-D-ribulose 1-phosphate  (cytosol)
   Genes: mtnA

34. 5-Methylthio-5-deoxy-D-ribulose 1-phosphate dehydratase, EC 4.2.1.109
   5-Methylthio-5-deoxy-D-ribulose 1-phosphate => H2O + 2,3-diketo-5-methylthio-1-phosphopentane  (cytosol)

35. 2,3-diketo-5-methylthio-1-phosphopentane degradation reaction
   3 H2O + 2 Nicotinamide adenine dinucleotide + 2,3-diketo-5-methylthio-1-phosphopentane => Formate + 4 H+ + 2 Nicotinamide adenine dinucleotide - reduced + Phosphate + 2-keto-4-methylthiobutyrate  (cytosol)

36. Adenosylmethionine decarboxylase, EC 4.1.1.50
   S-Adenosyl-L-methionine + H+ => S-Adenosylmethioninamine + CO2  (cytosol)

37. Aminopeptidase (pro-gly)
   H2O + L-Prolinylglycine => Glycine + L-Proline  (cytosol)
   Genes: NR995_RS23745

38. Carbamoyl-phosphate synthase (glutamine-hydrolysing), EC 6.3.5.5
   2 ATP + L-Glutamine + H2O + Bicarbonate => 2 ADP + Carbamoyl phosphate + L-Glutamate + 2 H+ + Phosphate  (cytosol)
   Genes: carB or carA

Genes: NR995_RS00760, WP_033228716.1, WP_033229495.1, NR995_RS14025, WP_031175320.1, WP_031176116.1, argB, NR995_RS13825, WP_031174910.1, NR995_RS05695, WP_041968462.1, NR995_RS27545, NR995_RS04500, WP_031174911.1, NR995_RS23745, WP_031175684.1, WP_030407878.1, NR995_RS27565, WP_016472685.1, carB, carA, WP_031176199.1, WP_016468752.1, WP_031176198.1, WP_030409752.1, WP_031176488.1, mtnA, WP_031176130.1, WP_031174811.1, WP_031175108.1, WP_031175843.1, WP_078565688.1, WP_031174670.1, NR995_RS24620, WP_031175301.1, proC, NR995_RS08900, WP_016471913.1, NR995_RS08330, WP_016470585.1, NR995_RS03525, NR995_RS12465, WP_031175604.1, NR995_RS26445, NR995_RS11025